# External stimuli response > carbon dioxide > sensing and signalling > signal transducer kinase (OST1)

Organism: Lotus japonicus
Source: MapMan bin assignment (MapMan store resource 543)

Genes assigned to this bin (2):
- lotjagi2g1v0008600
- lotjagi4g1v0070700

Identifier: 26.2.1.3
Parent bin: External stimuli response > carbon dioxide > sensing and signalling
